2-deoxy-D-ribose 1-phosphate degradation in Thermococcus siculi

Class: Carbohydrate degradation. Proteins placed by automatic annotation (unreviewed entries).

Sub-pathway: D-glyceraldehyde 3-phosphate and acetaldehyde from 2-deoxy-alpha-D-ribose 1-phosphate
Step 2 of 2: deoxyribose-phosphate aldolase (EC 4.1.2.4). Genes: deoC (A3L11_02350, A0A2Z2MK09)
  2-deoxy-D-ribose 5-phosphate = D-glyceraldehyde 3-phosphate + acetaldehyde [RHEA:12821]
